# Glutathione metabolism - Neisseria chenwenguii
KEGG pathway nei00480
Organism: Neisseria chenwenguii (Prokaryotes > Bacteria > Betaproteobacteria > Neisseria)
The steps and any description are KEGG's general ones. This genome's genes are matched to them by orthology.
Class: Metabolism > Metabolism of other amino acids

## Glutathione biosynthesis, glutamate => glutathione (module M00118, complete in this genome)
(1) L-Glutamate => gamma-L-Glutamyl-L-cysteine. ATP + L-Glutamate + L-Cysteine <=> ADP + Orthophosphate + gamma-L-Glutamyl-L-cysteine (R00894, EC 6.3.2.2). Catalysed by glutamate---cysteine ligase: gshA (BG910_10055).
(2) gamma-L-Glutamyl-L-cysteine => Glutathione. ATP + gamma-L-Glutamyl-L-cysteine + Glycine <=> ADP + Orthophosphate + Glutathione (R00497, EC 6.3.2.3). Catalysed by glutathione synthase: gshB (BG910_09850).

## Further reactions
Glutathione => Glutathione disulfide. Hydrogen peroxide + 2 Glutathione <=> Glutathione disulfide + 2 H2O (R00274, EC 1.11.1.9). Catalysed by glutathione peroxidase: BG910_02265.
Glutathione => Cys-Gly + L-Glutamate. Glutathione + H2O <=> Cys-Gly + L-Glutamate (R00494, EC 3.4.19.13). Catalysed by gamma-glutamyltranspeptidase / glutathione hydrolase: ggt (BG910_05850).
Cys-Gly => Glycine + L-Cysteine. Cys-Gly + H2O <=> L-Cysteine + Glycine (R00899, EC 3.4.11.1, 3.4.11.2). Catalysed by leucyl aminopeptidase: BG910_01070; aminopeptidase N: pepN (BG910_10365).
Glutathione + L-Amino acid => (5-L-Glutamyl)-L-amino acid + Cys-Gly. Glutathione + L-Amino acid <=> Cys-Gly + (5-L-Glutamyl)-L-amino acid (R01262, EC 2.3.2.2). Catalysed by gamma-glutamyltranspeptidase / glutathione hydrolase: ggt.
RX + Glutathione => R-S-Glutathione. RX + Glutathione <=> Halide + R-S-Glutathione (R03522, EC 2.5.1.18). Catalysed by glutathione S-transferase: BG910_01315, BG910_02525, BG910_09225, BG910_01285, BG910_10495.
R-S-Glutathione => R-S-Cysteinylglycine + L-Glutamate. R-S-Glutathione + H2O <=> R-S-Cysteinylglycine + L-Glutamate (R03916, EC 2.3.2.2). Catalysed by gamma-glutamyltranspeptidase / glutathione hydrolase: ggt.
R-S-Cysteinylglycine => S-Substituted L-cysteine + Glycine. R-S-Cysteinylglycine + H2O <=> S-Substituted L-cysteine + Glycine (R04951, EC 3.4.11.1, 3.4.11.2). Catalysed by leucyl aminopeptidase: BG910_01070; aminopeptidase N: pepN.
Glutathione => Glutathione disulfide. 2 Glutathione + ROOH <=> Glutathione disulfide + H2O + ROH (R12578, EC 1.11.1.27). Catalysed by glutathione-dependent peroxiredoxin: BG910_02195.
NADP+ => NADPH. Isocitrate + NADP+ <=> 2-Oxoglutarate + CO2 + NADPH + H+ (R00267, EC 1.1.1.42). Catalysed by isocitrate dehydrogenase: BG910_02305.
NADP+ => NADPH. 6-Phospho-D-gluconate + NADP+ <=> D-Ribulose 5-phosphate + CO2 + NADPH + H+ (R01528, EC 1.1.1.44). Catalysed by 6-phosphogluconate dehydrogenase: BG910_05845.
NADP+ => NADPH. beta-D-Glucose 6-phosphate + NADP+ <=> D-Glucono-1,5-lactone 6-phosphate + NADPH + H+ (R02736, EC 1.1.1.363, 1.1.1.49). Catalysed by glucose-6-phosphate 1-dehydrogenase: zwf (BG910_00965).
Putrescine => Spermidine. S-Adenosylmethioninamine + Putrescine <=> 5'-Methylthioadenosine + Spermidine (R01920, EC 2.5.1.16). Catalysed by spermidine synthase: BG910_02375.
Cadaverine => Aminopropylcadaverine. S-Adenosylmethioninamine + Cadaverine <=> 5'-Methylthioadenosine + Aminopropylcadaverine (R08359, EC 2.5.1.16). Catalysed by spermidine synthase: BG910_02375.

## Modules complete in this genome
Glutathione biosynthesis, glutamate => glutathione (M00118)
